Organism: Candidimonas nitroreducens. Proteins placed by automatic annotation (unreviewed entries).

Sub-pathway: protoheme from protoporphyrin-IX
Step 1 of 1: protoporphyrin ferrochelatase (EC 4.98.1.1); coproporphyrin ferrochelatase (EC 4.99.1.9). Genes: hemH (CEY11_18160, A0A225M7V8)
  heme b + 2 H(+) = protoporphyrin IX + Fe(2+) [RHEA:22584]
  Fe-coproporphyrin III + 2 H(+) = coproporphyrin III + Fe(2+) [RHEA:49572]

Not placed at a step:
Other members. Genes: CEY11_22220 (A0A225LZS2)

Pathway: protoheme biosynthesis (porphyrin-containing compound metabolism) in Candidimonas nitroreducens.
